Phytohormone action > abscisic acid > perception and signalling > receptor activities > cytoplasm-localized receptor complex > regulatory phosphatase component
Vanilla planifolia, MapMan bin assignment (PLAZA 5.0)

Identifier: 11.1.2.1.1.2
Parent bin: Phytohormone action > abscisic acid > perception and signalling > receptor activities > cytoplasm-localized receptor complex

Genes assigned to this bin (2):
- HPP92_005530
- HPP92_021752
